Organism: Thiogranum longum. Proteins placed by automatic annotation (unreviewed entries).

Sub-pathway: L-homoserine from L-aspartate
Step 1 of 3: aspartate kinase (EC 2.7.2.4). Genes: DFR30_0919 (A0A4R1HAR2)
  L-aspartate + ATP = 4-phospho-L-aspartate + ADP [RHEA:23776]
Step 2 of 3: aspartate-semialdehyde dehydrogenase (EC 1.2.1.11). Genes: asd (DFR30_1013, A0A4R1HAZ9)
  L-aspartate 4-semialdehyde + phosphate + NADP(+) = 4-phospho-L-aspartate + NADPH + H(+) [RHEA:24284]
Step 3 of 3: homoserine dehydrogenase (EC 1.1.1.3). Genes: DFR30_1689 (A0A4R1HCP8)
  L-homoserine + NAD(+) = L-aspartate 4-semialdehyde + NADH + H(+) [RHEA:15757]

Sub-pathway: O-succinyl-L-homoserine from L-homoserine
Step 1 of 1: homoserine O-succinyltransferase (EC 2.3.1.46). Genes: metAS (DFR30_1209, A0A4R1HCH8)
  L-homoserine + succinyl-CoA = O-succinyl-L-homoserine + CoA [RHEA:22008]

Sub-pathway: L-homocysteine from O-succinyl-L-homoserine
Step 1 of 1. Genes: metZ (DFR30_1025, A0A4R1HB88)
  O-succinyl-L-homoserine + hydrogen sulfide = L-homocysteine + succinate [RHEA:27826]

Sub-pathway: L-methionine from L-homocysteine (MetH route)
Step 1 of 1: methionine synthase (EC 2.1.1.13). Genes: DFR30_1547 (A0A4R1HCC2)
  (6S)-5-methyl-5,6,7,8-tetrahydrofolate + L-homocysteine = (6S)-5,6,7,8-tetrahydrofolate + L-methionine [RHEA:11172]

Pathway: L-methionine biosynthesis via de novo pathway (amino-acid biosynthesis) in Thiogranum longum.
